A KEGG organism pathway
Organism: Capra hircus (goat) (Eukaryotes > Animals > Mammals > Artiodactyla)
The steps and any description are KEGG's general ones. This genome's genes are matched to them by orthology.

## Genes
  IFNG (100860815): interferon gamma precursor [K04687]
  PSMA6 (100860840): proteasome subunit alpha type-6 [K02730; EC 3.4.25.1]
  PSMA3 (102168353): proteasome subunit alpha type-3 [K02727; EC 3.4.25.1]
  PSMD9 (102169405): 26S proteasome non-ATPase regulatory subunit 9 isoform X1 [K06693]
  PSMA7 (102172642): proteasome subunit alpha type-7 isoform X1 [K02731; EC 3.4.25.1]
  PSMF1 (102173481): proteasome inhibitor PI31 subunit isoform X1 [K06700]
  PSMD4 (102173623): 26S proteasome non-ATPase regulatory subunit 4 isoform X1 [K03029]
  PSMB11 (102174744): proteasome subunit beta type-11 [K11598; EC 3.4.25.1]
  PSMD7 (102174773): 26S proteasome non-ATPase regulatory subunit 7 [K03038]
  PSMB5 (102175024): proteasome subunit beta type-5 [K02737; EC 3.4.25.1]
  PSMB3 (102175796): proteasome subunit beta type-3 [K02735; EC 3.4.25.1]
  PSMC5 (102176071): 26S protease regulatory subunit 8 [K03066]
  PSMD3 (102176558): 26S proteasome non-ATPase regulatory subunit 3 [K03033]
  PSMD8 (102176723): 26S proteasome non-ATPase regulatory subunit 8 [K03031]
  PSMB6 (102176996): proteasome subunit beta type-6 [K02738; EC 3.4.25.1]
  PSMB4 (102178323): proteasome subunit beta type-4 [K02736; EC 3.4.25.1]
  PSME1 (102179390): proteasome activator complex subunit 1 [K06696]
  PSMD6 (102180165): 26S proteasome non-ATPase regulatory subunit 6 [K03037]
  PSMC6 (102180674): 26S protease regulatory subunit 10B [K03064]
  PSMB8 (102180902): proteasome subunit beta type-8 [K02740; EC 3.4.25.1]
  PSMD13 (102181192): 26S proteasome non-ATPase regulatory subunit 13 isoform X1 [K03039]
  PSMB9 (102181449): proteasome subunit beta type-9 [K02741; EC 3.4.25.1]
  PSMB2 (102181749): proteasome subunit beta type-2 [K02734; EC 3.4.25.1]
  PSMB1 (102182039): proteasome subunit beta type-1 [K02732; EC 3.4.25.1]
  PSMB7 (102182415): proteasome subunit beta type-7 [K02739; EC 3.4.25.1]
  PSMD2 (102183547): 26S proteasome non-ATPase regulatory subunit 2 [K03028]
  PSMD12 (102183635): 26S proteasome non-ATPase regulatory subunit 12 [K03035]
  PSMA4 (102184096): proteasome subunit alpha type-4 [K02728; EC 3.4.25.1]
  PSME4 (102184530): proteasome activator complex subunit 4 [K06699]
  PSMD14 (102185511): 26S proteasome non-ATPase regulatory subunit 14 [K03030]
  ADRM1 (102185667): proteasomal ubiquitin receptor ADRM1 [K06691]
  PSMA5 (102186449): proteasome subunit alpha type-5 [K02729; EC 3.4.25.1]
  PSMC4 (102186623): 26S protease regulatory subunit 6B [K03063]
  PSMA8 (102187178): proteasome subunit alpha type-7-like isoform X1 [K02731; EC 3.4.25.1]
  PSMC3 (102187246): 26S protease regulatory subunit 6A [K03065]
  PSMD11 (102187430): 26S proteasome non-ATPase regulatory subunit 11 [K03036]
  PSMD1 (102187906): 26S proteasome non-ATPase regulatory subunit 1 [K03032]
  POMP (102187958): proteasome maturation protein isoform X1 [K11599]
  PSMA2 (102188113): proteasome subunit alpha type-2 [K02726; EC 3.4.25.1]
  PSMB10 (102189234): proteasome subunit beta type-10 [K02733; EC 3.4.25.1]
  PSMA1 (102190150): proteasome subunit alpha type-1 [K02725; EC 3.4.25.1]
  PSMC1 (102190237): 26S protease regulatory subunit 4 [K03062]
  SEM1 (102190848): 26S proteasome complex subunit DSS1 [K10881]
  PSMC2 (102191015): 26S protease regulatory subunit 7 [K03061]
  PSME3 (102191267): proteasome activator complex subunit 3 [K06698]
  PSME2 (102191527): proteasome activator complex subunit 2 isoform X1 [K06697]

Name of this pathway: Proteasome - Capra hircus (goat)
KEGG pathway chx03050
Class: Genetic Information Processing > Folding, sorting and degradation

The proteasome is a protein-destroying apparatus involved in many essential cellular functions, such as regulation of cell cycle, cell differentiation, signal transduction pathways, antigen processing for appropriate immune responses, stress signaling, inflammatory responses, and apoptosis. It is capable of degrading a variety of cellular proteins in a rapid and timely fashion and most substrate proteins are modified by ubiquitin before their degradation by the proteasome. The proteasome is a large protein complex consisting of a proteolytic core called the 20S particle and ancillary factors that regulate its activity in various ways. The most common form is the 26S proteasome containing one 20S core particle and two 19S regulatory particles that enable the proteasome to degrade ubiquitinated proteins by an ATP-dependent mechanism. Another form is the immunoproteasome containing two 11S regulatory particles, PA28 alpha and PA28 beta, which are induced by interferon gamma under the conditions of intensified immune response. Other regulatory particles include PA28 gamma and PA200. Although PA28 gamma also belongs to a family of activators of the 20S proteasome, it is localized within the nucleus and forms a homoheptamer. PA28 gamma has been implicated in the regulation of cell cycle progression and apoptosis. PA200 has been identified as a large nuclear protein that stimulates proteasomal hydrolysis of peptides.

## Related pathways
  Ubiquitin mediated proteolysis

## References
  Hirano Y et al. Large- and small-scale purification of mammalian 26S proteasomes. Methods Enzymol 399:227-40 (2005) doi:10.1016/S0076-6879(05)99015-0
  Saeki Y and Tanaka K. Cell biology: two hands for degradation. Nature 453:460-1 (2008) doi:10.1038/453460a
  Smith DM et al. Proteasomes and their associated ATPases: a destructive combination. J Struct Biol 156:72-83 (2006) doi:10.1016/j.jsb.2006.04.012
  Strehl B et al. Interferon-gamma, the functional plasticity of the ubiquitin-proteasome system, and MHC class I antigen processing. Immunol Rev 207:19-30 (2005) doi:10.1111/j.0105-2896.2005.00308.x
  Darwin KH. Prokaryotic ubiquitin-like protein (Pup), proteasomes and pathogenesis. Nat Rev Microbiol 7:485-91 (2009) doi:10.1038/nrmicro2148
  Tomko RJ Jr and Hochstrasser M. Molecular architecture and assembly of the eukaryotic proteasome. Annu Rev Biochem 82:415-45 (2013) doi:10.1146/annurev-biochem-060410-150257
  Budenholzer L et al. Proteasome Structure and Assembly. J Mol Biol 429:3500-3524 (2017) doi:10.1016/j.jmb.2017.05.027
  Cloos J et al. (Immuno)proteasomes as therapeutic target in acute leukemia. Cancer Metastasis Rev 36:599-615 (2017) doi:10.1007/s10555-017-9699-4
  Sakata E et al. Localization of the proteasomal ubiquitin receptors Rpn10 and Rpn13 by electron cryomicroscopy. Proc Natl Acad Sci U S A 109:1479-84 (2012) doi:10.1073/pnas.1119394109
